Terpenoid backbone biosynthesis - Paramisgurnus dabryanus (large-scale loach)
KEGG pathway pdab00900
Organism: Paramisgurnus dabryanus (large-scale loach) (Eukaryotes > Animals > Fishes > Cypriniformes)
Genes are placed on KEGG's reference pathway by orthology. The organism may not use every step.
Class: Metabolism > Metabolism of terpenoids and polyketides

C5 isoprenoid biosynthesis, mevalonate pathway (module M00095, complete in this genome)
1) Acetyl-CoA <=> Acetoacetyl-CoA. 2 Acetyl-CoA <=> CoA + Acetoacetyl-CoA (R00238, EC 2.3.1.9). Catalysed by acetyl-CoA C-acetyltransferase: acat2 (135738057), acat1 (135743307).
2) Acetoacetyl-CoA + Acetyl-CoA => (S)-3-Hydroxy-3-methylglutaryl-CoA. (S)-3-Hydroxy-3-methylglutaryl-CoA + CoA <=> Acetyl-CoA + H2O + Acetoacetyl-CoA (R01978, EC 2.3.3.10). Catalysed by hydroxymethylglutaryl-CoA synthase: hmgcs1 (135718232).
3) (S)-3-Hydroxy-3-methylglutaryl-CoA => (R)-Mevalonate. (R)-Mevalonate + CoA + 2 NADP+ <=> (S)-3-Hydroxy-3-methylglutaryl-CoA + 2 NADPH + 2 H+ (R02082, EC 1.1.1.34). Catalysed by hydroxymethylglutaryl-CoA reductase (NADPH): hmgcrb (135721516).
4) (R)-Mevalonate => (R)-5-Phosphomevalonate. ATP + (R)-Mevalonate <=> ADP + (R)-5-Phosphomevalonate (R02245, EC 2.7.1.36). Catalysed by mevalonate kinase: mvk (135732577).
5) (R)-5-Phosphomevalonate => (R)-5-Diphosphomevalonate. ATP + (R)-5-Phosphomevalonate <=> ADP + (R)-5-Diphosphomevalonate (R03245, EC 2.7.4.2). Catalysed by phosphomevalonate kinase: pmvk (135760361).
6) (R)-5-Diphosphomevalonate => Isopentenyl diphosphate. ATP + (R)-5-Diphosphomevalonate <=> ADP + Orthophosphate + Isopentenyl diphosphate + CO2 (R01121, EC 4.1.1.33). Catalysed by diphosphomevalonate decarboxylase: mvda (135751299).
7) Isopentenyl diphosphate <=> Dimethylallyl diphosphate (R01123, EC 5.3.3.2). Catalysed by isopentenyl-diphosphate Delta-isomerase: idi1 (135785347).

C10-C20 isoprenoid biosynthesis, non-plant eukaryotes (module M00367, complete in this genome)
1) Dimethylallyl diphosphate + Isopentenyl diphosphate => Geranyl diphosphate. Dimethylallyl diphosphate + Isopentenyl diphosphate <=> Diphosphate + Geranyl diphosphate (R01658, EC 2.5.1.1). Catalysed by farnesyl diphosphate synthase: fdps (135743498); geranylgeranyl diphosphate synthase, type III: ggps1 (135786740).
2) Geranyl diphosphate + Isopentenyl diphosphate => trans,trans-Farnesyl diphosphate. Geranyl diphosphate + Isopentenyl diphosphate <=> Diphosphate + trans,trans-Farnesyl diphosphate (R02003, EC 2.5.1.10). Catalysed by farnesyl diphosphate synthase: fdps; geranylgeranyl diphosphate synthase, type III: ggps1.
3) trans,trans-Farnesyl diphosphate + Isopentenyl diphosphate => Geranylgeranyl diphosphate. trans,trans-Farnesyl diphosphate + Isopentenyl diphosphate <=> Diphosphate + Geranylgeranyl diphosphate (R02061, EC 2.5.1.29). Catalysed by geranylgeranyl diphosphate synthase, type III: ggps1.

Further reactions
- trans,trans-Farnesyl diphosphate => ditrans,polycis-Polyprenyl diphosphate. trans,trans-Farnesyl diphosphate + n Isopentenyl diphosphate <=> ditrans,polycis-Polyprenyl diphosphate + n Diphosphate (R05556, EC 2.5.1.87). Catalysed by ditrans,polycis-polyprenyl diphosphate synthase: dhdds (135789225); dehydrodolichyl diphosphate syntase complex subunit NUS1: nus1 (135738291).
- trans,trans-Farnesyl diphosphate => all-trans-Decaprenyl diphosphate. trans,trans-Farnesyl diphosphate + 7 Isopentenyl diphosphate <=> all-trans-Decaprenyl diphosphate + 7 Diphosphate (R09249, EC 2.5.1.91). Catalysed by decaprenyl-diphosphate synthase subunit 1: pdss1 (135785298); decaprenyl-diphosphate synthase subunit 2: pdss2 (135786881).
- trans,trans-Farnesyl diphosphate => S-Farnesyl protein. trans,trans-Farnesyl diphosphate + Protein-cysteine <=> S-Farnesyl protein + Diphosphate (R09844, EC 2.5.1.58). Catalysed by protein farnesyltransferase subunit beta: fntb (135738004); protein farnesyltransferase/geranylgeranyltransferase type-1 subunit alpha: fnta (135720272).
- S-Farnesyl protein => Protein C-terminal S-farnesyl-L-cysteine. S-Farnesyl protein + H2O <=> Protein C-terminal S-farnesyl-L-cysteine + Peptide (R09845, EC 3.4.24.84). Catalysed by STE24 endopeptidase: zmpste24 (135727255); intramembrane prenyl-peptidase: 135750733, rce1a (135764763).
- Protein C-terminal S-farnesyl-L-cysteine => Protein C-terminal S-farnesyl-L-cysteine methyl ester. S-Adenosyl-L-methionine + Protein C-terminal S-farnesyl-L-cysteine <=> S-Adenosyl-L-homocysteine + Protein C-terminal S-farnesyl-L-cysteine methyl ester (R04496, EC 2.1.1.100). Catalysed by protein-S-isoprenylcysteine O-methyltransferase: icmt (135775581).
- Farnesylcysteine => 2-trans,6-trans-Farnesal. Farnesylcysteine + Oxygen + H2O <=> 2-trans,6-trans-Farnesal + L-Cysteine + Hydrogen peroxide (R09562, EC 1.8.3.5, 1.8.3.6). Catalysed by prenylcysteine oxidase / farnesylcysteine lyase: pcyox1 (135779643).

Modules complete in this genome
- C10-C20 isoprenoid biosynthesis, non-plant eukaryotes (M00367)
- C5 isoprenoid biosynthesis, mevalonate pathway (M00095)
